A KEGG organism pathway
Organism: Kutzneria albida (Prokaryotes > Bacteria > Actinomycetota > Kutzneria)
Projected from a reference pathway through KEGG orthologs, so not all of it need apply to this organism.

## Genes
* KALB_6848: hypothetical protein [K03086]
* KALB_7302: hypothetical protein [K02405]

This pathway is Flagellar assembly - Kutzneria albida.
KEGG pathway kal02040
Class: Cellular Processes > Cell motility
